Organism: Kocuria turfanensis. Proteins placed by automatic annotation (unreviewed entries).

Sub-pathway: L-homoserine from L-aspartate
Step 1 of 3: aspartate kinase (EC 2.7.2.4). Genes: KTU01_06680 (A0A512IA11)
  L-aspartate + ATP = 4-phospho-L-aspartate + ADP [RHEA:23776]
Step 2 of 3: aspartate-semialdehyde dehydrogenase (EC 1.2.1.11). Genes: asd (KTU01_10810, A0A512IB88)
  L-aspartate 4-semialdehyde + phosphate + NADP(+) = 4-phospho-L-aspartate + NADPH + H(+) [RHEA:24284]
Step 3 of 3: homoserine dehydrogenase (EC 1.1.1.3). Genes: thrA (KTU01_01790, A0A512I8M5)
  L-homoserine + NAD(+) = L-aspartate 4-semialdehyde + NADH + H(+) [RHEA:15757]
  L-homoserine + NADP(+) = L-aspartate 4-semialdehyde + NADPH + H(+) [RHEA:15761]

Sub-pathway: O-acetyl-L-homoserine from L-homoserine
Step 1 of 1: homoserine O-acetyltransferase (EC 2.3.1.31). Genes: metX (KTU01_08200, A0A512IAP7)
  L-homoserine + acetyl-CoA = O-acetyl-L-homoserine + CoA [RHEA:13701]

Not placed at a step:
Other members. Genes: KTU01_05830 (A0A512I9T1)

Pathway: L-methionine biosynthesis via de novo pathway (amino-acid biosynthesis) in Kocuria turfanensis.
